A KEGG organism pathway
Organism: Manduca sexta (tobacco hornworm) (Eukaryotes > Animals > Insects > Lepidoptera)
Derived from the reference map by orthology, which does not show that the pathway is active here.

Interactions and regulation (reference wiring, genes placed by orthology):
* Key: -> activation, -| inhibition, => induced expression, =| repressed expression, --- binding, -+- dissociation, ..> indirect effect, -/- lost interaction, ... state change.
* Sec13/Sec31/119188924 [SEC31] --- Sec24AB group (Sec24AB, Sec24CD, 119191549 [SEC23], 115448334 [SEC23]); Sar1
* 115450624 [PREB] -> Sar1
* Ero1L -> Pdi group (Pdi, CaBP1, 115440166 [TXNDC5], 119193565 [TXNDC5])
* 115448316 [BCAP31]/115445244 [BCAP31] --- the complex of l(1)G0320 group (l(1)G0320, SsRbeta, Tapdelta, 115445206 [SSR3]) + Sec61alpha/Sec61beta/115441993 [SEC61G]
* Svip -| Gint3 group (Gint3, p47, 115439725 [UBXN1_4], 115443055 [UBXN1_4]); Npl4
* Svip --- TER94
* Gint3 group --- TER94
* Npl4 --- TER94; Ufd1-like
* 115440484 [EIF2AK3] -> 119189923 [EIF2S1]/115448407 [EIF2S1] (phosphorylation)
* 119189923 [EIF2S1]/115448407 [EIF2S1] -> crc
* wfs1 -| Atf6
* Ire1 -> Xbp1
* Ask1 -> hep
* hep -> bsk

Genes:
* Sec61alpha (115451273): protein transport protein Sec61 subunit alpha [K10956]
* Sec61beta (115441023): protein transport protein Sec61 subunit beta [K09481]
* 115441993: protein transport protein Sec61 subunit gamma [K07342]
* Trp1 (115456354): translocation protein SEC62 isoform X1 [K12275]
* Sec63 (115444876): translocation protein SEC63 homolog [K09540]
* 115455127: dolichyl-diphosphooligosaccharide--protein glycosyltransferase subunit 1 [K12666]
* 115453513: LOW QUALITY PROTEIN: dolichyl-diphosphooligosaccharide--protein glycosyltransferase subunit 1 [K12666]
* OstDelta (115446575): dolichyl-diphosphooligosaccharide--protein glycosyltransferase subunit 2 [K12667]
* Dad1 (115450453): dolichyl-diphosphooligosaccharide--protein glycosyltransferase subunit DAD1 [K12668]
* Ost48 (115442566): LOW QUALITY PROTEIN: dolichyl-diphosphooligosaccharide--protein glycosyltransferase 48 kDa subunit [K12670]
* Stt3A (115447833): dolichyl-diphosphooligosaccharide--protein glycosyltransferase subunit STT3A [K07151; EC 2.4.99.18]
* 119188408: LOW QUALITY PROTEIN: dolichyl-diphosphooligosaccharide--protein glycosyltransferase subunit STT3B-like [K07151; EC 2.4.99.18]
* Stt3B (115446914): dolichyl-diphosphooligosaccharide--protein glycosyltransferase subunit STT3B isoform X1 [K07151; EC 2.4.99.18]
* Ostgamma (115441983): tumor suppressor candidate 3 [K19478]
* 115445968: oligosaccharyltransferase complex subunit ostc-A [K26501]
* kud (115447820): transmembrane protein 258 [K26502]
* GCS1 (115447157): mannosyl-oligosaccharide glucosidase [K01228; EC 3.2.1.106]
* 115443398: ribosome-binding protein 1 isoform X8 [K14000]
* Grp170 (115452756): hypoxia up-regulated protein 1 [K09486]
* 119190986: LOW QUALITY PROTEIN: endoplasmic reticulum chaperone BiP-like [K09490; EC 5.6.1.10]
* Hsc70-3 (119188457): endoplasmic reticulum chaperone BiP isoform X1 [K09490; EC 5.6.1.10]
* shv (115448279): dnaJ homolog shv [K09517]
* 115453648: dnaJ homolog subfamily C member 1 [K09521]
* P58IPK (115456165): dnaJ homolog subfamily C member 3 [K09523]
* 115452225: dnaJ homolog subfamily C member 10 [K09530; EC 1.8.4.-]
* Gp93 (115446859): endoplasmin [K09487]
* GCS2alpha (115448721): neutral alpha-glucosidase AB isoform X1 [K05546; EC 3.2.1.207]
* GCS2beta (115445189): glucosidase 2 subunit beta [K08288]
* Cnx99A (115452543): calnexin isoform X1 [K08054]
* ERp57 (115441478): protein disulfide-isomerase A3 [K08056; EC 5.3.4.1]
* Crt (115450488): calreticulin [K08057]
* alpha-Man-Ia (115448215): mannosyl-oligosaccharide 1,2-alpha-mannosidase IA [K01230; EC 3.2.1.113]
* alpha-Man-Ib (115441177): endoplasmic reticulum mannosyl-oligosaccharide 1,2-alpha-mannosidase [K23741; EC 3.2.1.209]
* 115442832: vesicular integral-membrane protein VIP36 [K10082]
* ergic53 (115444514): protein ERGIC-53 [K10080]
* 115450624: prolactin regulatory element-binding protein isoform X1 [K14003]
* Sar1 (115447607): GTP-binding protein SAR1b [K07953; EC 3.6.5.-]
* Sec13 (115448346): LOW QUALITY PROTEIN: protein SEC13 homolog [K14004]
* Sec31 (115446219): protein transport protein Sec31A isoform X1 [K14005]
* 119188924: LOW QUALITY PROTEIN: protein transport protein Sec31A-like [K14005]
* 119191549: LOW QUALITY PROTEIN: protein transport protein Sec23A-like [K14006]
* 115448334: LOW QUALITY PROTEIN: protein transport protein Sec23A [K14006]
* Sec24AB (115451744): protein transport protein Sec24A isoform X1 [K14007]
* Sec24CD (115453690): protein transport protein Sec24D isoform X1 [K14007]
* Uggt (115445088): UDP-glucose:glycoprotein glucosyltransferase [K11718; EC 2.4.1.-]
* Edem1 (115443922): ER degradation-enhancing alpha-mannosidase-like protein 2 [K10085]
* Edem2 (115447268): ER degradation-enhancing alpha-mannosidase-like protein 3 [K10086]
* Pdi (115439956): protein disulfide-isomerase [K09580; EC 5.3.4.1]
* CaBP1 (115453512): protein disulfide-isomerase A6 homolog [K09584; EC 5.3.4.1]
* 115440166: thioredoxin domain-containing protein 5 homolog [K13984; EC 5.3.4.1]
* 119193565: thioredoxin domain-containing protein 5 homolog [K13984; EC 5.3.4.1]
* Ero1L (115450408): ero1-like protein isoform X1 [K10950; EC 1.8.4.-]
* 115443052: endoplasmic reticulum lectin 1 isoform X1 [K14008]
* l(1)G0320 (115453837): translocon-associated protein subunit alpha [K13249]
* SsRbeta (115448212): translocon-associated protein subunit beta [K13250]
* 115445206: translocon-associated protein subunit gamma [K13251]
* Tapdelta (115454100): translocon-associated protein subunit delta [K04571]
* 115448316: B-cell receptor-associated protein 31 [K14009]
* 115445244: B-cell receptor-associated protein 31 [K14009]
* TRAM (115453456): translocating chain-associated membrane protein 1 [K14010]
* Der-1 (115453736): derlin-1 [K11519]
* Der-2 (115456112): derlin-2 [K13989]
* 115439725: UBX domain-containing protein 4 isoform X1 [K24348]
* 115443055: UBX domain-containing protein 1-B [K24348]
* Gint3 (115450277): UBX domain-containing protein 6 [K14011]
* p47 (115453615): NSFL1 cofactor p47 isoform X1 [K14012]
* Svip (115444323): uncharacterized protein LOC115444323 isoform X1 [K14014]
* TER94 (115446501): LOW QUALITY PROTEIN: transitional endoplasmic reticulum ATPase TER94 [K13525]
* Npl4 (115451456): nuclear protein localization protein 4 homolog [K14015]
* Ufd1-like (115443282): ubiquitin fusion degradation protein 1 homolog isoform X1 [K14016]
* 115449081: heat shock protein 68 [K03283]
* 119191670: heat shock protein 68-like [K03283]
* 115440188: LOW QUALITY PROTEIN: heat shock protein 68 [K03283]
* 115450484: heat shock protein 68 [K03283]
* 115451277: heat shock protein 68-like [K03283]
* 115452599: heat shock protein 68 [K03283]
* 115453569: heat shock protein 68 [K03283]
* 119189356: heat shock protein 68-like [K03283]
* Hsc70-4 (115446300): heat shock 70 kDa protein cognate 4 [K03283]
* Droj2 (115445574): dnaJ homolog subfamily A member 1 [K09502]
* DnaJ-1 (115441012): dnaJ homolog subfamily A member 2 [K09503]
* DnaJ-5 (115440792): dnaJ protein homolog 1 [K09507]
* 119193627: dnaJ protein homolog 1-like [K09507]
* DnaJ-6 (115452217): dnaJ homolog subfamily B member 12 [K09518]
* Csp (115445774): dnaJ homolog subfamily C member 5 isoform X1 [K09525]
* 115449078: heat shock protein 83 [K04079]
* Hsp83 (119188528): heat shock protein 83 [K04079]
* Hsc70Cb (115448970): 97 kDa heat shock protein isoform X2 [K09485]
* 115447352: BAG family molecular chaperone regulator 2 [K09556]
* 115455663: hsp70-binding protein 1 [K09562]
* 115448640: protein lethal(2)essential for life [K09542]
* 115448649: protein lethal(2)essential for life [K09542]
* 115448798: alpha-crystallin B chain [K09542]
* 115448918: uncharacterized protein LOC115448918 [K09542]
* 115448936: protein lethal(2)essential for life [K09542]
* 115449085: protein lethal(2)essential for life [K09542]
* Hsp20.4 (115456026): protein lethal(2)essential for life [K09542]
* Hsp23.7 (115456038): protein lethal(2)essential for life [K09542]
* Hsp20.1 (115456039): protein lethal(2)essential for life [K09542]
* Hsp20.8 (115456050): LOW QUALITY PROTEIN: protein lethal(2)essential for life [K09542]
* 115456056: protein lethal(2)essential for life [K09542]
* 115456057: protein lethal(2)essential for life [K09542]
* 115444229: uncharacterized protein LOC115444229 [K09542]
* 115444237: protein lethal(2)essential for life [K09542]
* 119189364: protein lethal(2)essential for life-like [K09542]
* 115440784: alpha-crystallin B chain [K09542]
* Yod1 (115440668): ubiquitin thioesterase OTU1 [K13719; EC 3.1.2.-]
* Plap (115454170): phospholipase A-2-activating protein isoform X1 [K14018]
* Rad23 (115448158): UV excision repair protein RAD23 homolog A [K10839]
* 119192723: UV excision repair protein RAD23 homolog A-like [K10839]
* 119193055: UV excision repair protein RAD23 homolog A-like [K10839]
* Ubqn (115440129): ubiquilin-1 [K04523]
* Pngl (115448013): peptide-N(4)-(N-acetyl-beta- glucosaminyl)asparagine amidase [K01456; EC 3.5.1.52]
* Ube4B (115444392): ubiquitin conjugation factor E4 B [K10597; EC 2.3.2.27]
* 115440484: eukaryotic translation initiation factor 2-alpha kinase isoform X1 [K08860; EC 2.7.11.1]
* 119189923: eukaryotic translation initiation factor 2 subunit 1-like [K03237]
* 115448407: eukaryotic translation initiation factor 2 subunit 1 [K03237]
* crc (115451201): activating transcription factor of chaperone [K04374]
* Atf6 (115450972): cyclic AMP-dependent transcription factor ATF-6 alpha isoform X1 [K09054]
* wfs1 (115443358): wolframin isoform X2 [K14020]
* S1P (115448534): membrane-bound transcription factor site-1 protease [K08653; EC 3.4.21.112]
* S2P (115440458): membrane-bound transcription factor site-2 protease [K07765; EC 3.4.24.85]
* 119189768: LOW QUALITY PROTEIN: membrane-bound transcription factor site-2 protease-like [K07765; EC 3.4.24.85]
* Xbp1 (115450727): X-box-binding protein 1 [K09027]
* Ire1 (115440706): serine/threonine-protein kinase/endoribonuclease IRE1 [K08852; EC 2.7.11.1, 3.1.26.-]
* Ask1 (115443887): LOW QUALITY PROTEIN: mitogen-activated protein kinase kinase kinase 15 [K04426; EC 2.7.11.25]
* hep (115455022): LOW QUALITY PROTEIN: serine/threonine-protein kinase dst3 [K04431; EC 2.7.12.2]
* bsk (115444202): stress-activated protein kinase JNK isoform X1 [K04440; EC 2.7.11.24]
* 115449034: E3 ubiquitin-protein ligase MARCHF6 isoform X1 [K10661; EC 2.3.2.27]
* 115448342: ubiquitin-conjugating enzyme E2 J1-like [K10578; EC 2.3.2.23]
* 115445371: ubiquitin-conjugating enzyme E2 J2 [K04554; EC 2.3.2.23]
* 115450934: ubiquitin-conjugating enzyme E2 G1 isoform X1 [K10575; EC 2.3.2.23]
* 119192613: ubiquitin-conjugating enzyme E2 G1-like [K10575; EC 2.3.2.23]
* Ubc7 (115446039): ubiquitin-conjugating enzyme E2 G2 [K04555; EC 2.3.2.23]
* sip3 (115443408): E3 ubiquitin-protein ligase synoviolin isoform X1 [K10601; EC 2.3.2.27]
* 115450666: E3 ubiquitin-protein ligase RNF185-like [K10666; EC 2.3.2.27]
* 115452990: selenoprotein S isoform X1 [K14025]
* 119191235: LOW QUALITY PROTEIN: protein sel-1 homolog 1-like [K14026]
* 119192101: LOW QUALITY PROTEIN: protein sel-1 homolog 1-like [K14026]
* Hrd3 (115449643): protein sel-1 homolog 1 isoform X1 [K14026]
* 115450444: E3 ubiquitin-protein ligase AMFR-like [K10636; EC 2.3.2.36]
* 115454988: LOW QUALITY PROTEIN: E3 ubiquitin-protein ligase AMFR [K10636; EC 2.3.2.36]
* STUB1 (115452132): E3 ubiquitin-protein ligase CHIP [K09561; EC 2.3.2.27]
* eff (115440586): ubiquitin-conjugating enzyme E2-17 kDa [K06689; EC 2.3.2.23]
* Roc1a (115445862): RING-box protein 1A [K03868; EC 2.3.2.32]
* Cul1 (115440276): cullin-1 [K03347]
* SkpA (115445831): S-phase kinase-associated protein 1 [K03094]

Name of this pathway: Protein processing in endoplasmic reticulum - Manduca sexta (tobacco hornworm)
KEGG pathway msex04141
Class: Genetic Information Processing > Folding, sorting and degradation
